Tetrahydrofolate biosynthesis in Massilia cavernae

Class: Cofactor biosynthesis. Proteins placed by automatic annotation (unreviewed entries).

Sub-pathway: 7,8-dihydrofolate from 2-amino-4-hydroxy-6-hydroxymethyl-7,8-dihydropteridine diphosphate and 4-aminobenzoate
Step 1 of 2: dihydropteroate synthase (EC 2.5.1.15). Genes: folP (D3872_22560, A0A418XAE9)
  (7,8-dihydropterin-6-yl)methyl diphosphate + 4-aminobenzoate = 7,8-dihydropteroate + diphosphate [RHEA:19949]
Step 2 of 2: tetrahydrofolate synthase (EC 6.3.2.17); dihydrofolate synthase (EC 6.3.2.12). Genes: D3872_10120 (A0A418XXX0)
  (6S)-5,6,7,8-tetrahydrofolyl-(gamma-L-Glu)(n) + L-glutamate + ATP = (6S)-5,6,7,8-tetrahydrofolyl-(gamma-L-Glu)(n+1) + ADP + phosphate + H(+) [RHEA:10580]
  7,8-dihydropteroate + L-glutamate + ATP = 7,8-dihydrofolate + ADP + phosphate + H(+) [RHEA:23584]
  10-formyltetrahydrofolyl-(gamma-L-Glu)(n) + L-glutamate + ATP = 10-formyltetrahydrofolyl-(gamma-L-Glu)(n+1) + ADP + phosphate + H(+) [RHEA:51904]
  (6R)-5,10-methylenetetrahydrofolyl-(gamma-L-Glu)(n) + L-glutamate + ATP = (6R)-5,10-methylenetetrahydrofolyl-(gamma-L-Glu)(n+1) + ADP + phosphate + H(+) [RHEA:51912]

Sub-pathway: 5,6,7,8-tetrahydrofolate from 7,8-dihydrofolate
Step 1 of 1: dihydrofolate reductase (EC 1.5.1.3). Genes: D3872_07450 (A0A418Y4Y0)
  (6S)-5,6,7,8-tetrahydrofolate + NADP(+) = 7,8-dihydrofolate + NADPH + H(+) [RHEA:15009]

Not placed at a step:
Other members. Genes: folK (D3872_13900, A0A418XRQ6)
